9646 (GEMsforTrophicLevels): Transport reactions (part 1 of 20)
Organism: Ailuropoda melanoleuca
4129 reactions and 602 genes.

reaction | equation | compartment | EC | gene rule | PMID
HMR_7294 | glucosyl-(alpha-D-mannosyl)6-beta-D-mannosyl-diacetylchitobiosyl-L-asparagine (protein) [endoplasmic reticulum] → glucosyl-(alpha-D-mannosyl)6-beta-D-mannosyl-diacetylchitobiosyl-L-asparagine (protein) [Golgi apparatus] | several | - | - | -
HMR_7295 | (alpha-D-Glucosyl)3-(alpha-D-mannosyl)8-beta-D-mannosyl-diacetylchitobiosyl-L-asparagine (protein) [endoplasmic reticulum] → (alpha-D-Glucosyl)3-(alpha-D-mannosyl)8-beta-D-mannosyl-diacetylchitobiosyl-L-asparagine (protein) [Golgi apparatus] | several | - | - | -
HMR_7296 | (alpha-D-Glucosyl)2-(alpha-D-mannosyl)8-beta-D-mannosyl-diacetylchitobiosyl-L-asparagine (protein) [endoplasmic reticulum] → (alpha-D-Glucosyl)2-(alpha-D-mannosyl)8-beta-D-mannosyl-diacetylchitobiosyl-L-asparagine (protein) [Golgi apparatus] | several | - | - | -
HMR_7297 | (alpha-D-Glucosyl)-(alpha-D-mannosyl)8-beta-D-mannosyl-diacetylchitobiosyl-L-asparagine (protein) [endoplasmic reticulum] → (alpha-D-Glucosyl)-(alpha-D-mannosyl)8-beta-D-mannosyl-diacetylchitobiosyl-L-asparagine (protein) [Golgi apparatus] | several | - | - | -
HMR_7298 | glucosyl-(alpha-D-mannosyl)7-beta-D-mannosyl-diacetylchitobiosyl-L-asparagine, isoform B (protein) [endoplasmic reticulum] → glucosyl-(alpha-D-mannosyl)7-beta-D-mannosyl-diacetylchitobiosyl-L-asparagine, isoform B (protein) [Golgi apparatus] | several | - | - | -
HMR_7299 | glucosyl-(alpha-D-mannosyl)7-beta-D-mannosyl-diacetylchitobiosyl-L-asparagine, isoform C (protein) [endoplasmic reticulum] → glucosyl-(alpha-D-mannosyl)7-beta-D-mannosyl-diacetylchitobiosyl-L-asparagine, isoform C (protein) [Golgi apparatus] | several | - | - | -
HMR_7300 | (alpha-D-mannosyl)7-beta-D-mannosyl-diacetylchitobiosyl-L-asparagine, isoform B (protein) [endoplasmic reticulum] → (alpha-D-mannosyl)7-beta-D-mannosyl-diacetylchitobiosyl-L-asparagine, isoform B (protein) [Golgi apparatus] | several | - | - | -
HMR_2514 | (4Z,7Z,10Z,13Z,16Z,19Z)-docosahexaenoyl-CoA [cytosol] ⇌ (4Z,7Z,10Z,13Z,16Z,19Z)-docosahexaenoyl-CoA [peroxisome] | several | - | - | -
HMR_2412 | (4Z,7Z,10Z,13Z,16Z)-docosapentaenoyl-CoA [cytosol] ⇌ (4Z,7Z,10Z,13Z,16Z)-docosapentaenoyl-CoA [peroxisome] | several | - | - | -
HMR_3106: HMR 3106 | acetyl-CoA [cytosol] ⇌ acetyl-CoA [peroxisome] | several | - | - | -
HMR_3481 | phytanoyl-CoA [cytosol] ⇌ phytanoyl-CoA [peroxisome] | several | - | SCP2 | -
HMR_3517 | 4(R),8-dimethyl-nonanoyl-CoA [cytosol] ⇌ 4(R),8-dimethyl-nonanoyl-CoA [peroxisome] | several | - | - | -
HMR_1619 | 3alpha,7alpha,12alpha-trihydroxy-5beta-cholestanate [cytosol] ⇌ 3alpha,7alpha,12alpha-trihydroxy-5beta-cholestanate [endoplasmic reticulum] | several | 6.2.1.7 | SLC27A5 or SLC27A2 | 12543708
HMR_1620: Cholate Coenzyme A Ligase | 3alpha,7alpha,12alpha-trihydroxy-5beta-cholestanate [cytosol] ⇌ 3alpha,7alpha,12alpha-trihydroxy-5beta-cholestanate [mitochondria] | several | 6.2.1.7 | SLC27A5 or SLC27A2 | 12543708
THCHOLSTOICtm: Lipid, Flip-Flop Intracellular Transport | 3alpha,7alpha,12alpha-trihydroxy-5beta-cholestanate [mitochondria] ⇌ 3alpha,7alpha,12alpha-trihydroxy-5beta-cholestanate [peroxisome] | several | 2.3.1.21 | - | 12840657
HMR_1623: HMR 1623 | 3alpha,7alpha,12alpha-trihydroxy-5beta-cholestanate [cytosol] ⇌ 3alpha,7alpha,12alpha-trihydroxy-5beta-cholestanate [peroxisome] | several | - | - | -
HMR_1622 | 3alpha,7alpha,12alpha-trihydroxy-5beta-cholestanate [cytosol] + ATP [cytosol] + H2O [cytosol] → 3alpha,7alpha,12alpha-trihydroxy-5beta-cholestanate [peroxisome] + ADP [cytosol] + H+ [cytosol] + Pi [cytosol] | several | - | ABCD3 | 17173541
HMR_1629: 7Alpha-Hydroxycholest-4-En-3-One 12Alpha-Hydroxylase | 25(R)THCA-CoA [cytosol] ⇌ 25(R)THCA-CoA [peroxisome] | several | 1.14.13.95 | CYP8B1 | 12543708
HMR_1630: 7Alpha-Hydroxycholest-4-En-3-One 12Alpha-Hydroxylase | 25(R)THCA-CoA [cytosol] ⇌ 25(R)THCA-CoA [mitochondria] | several | 1.14.13.95 | CYP8B1 | 12543708
HMR_1631: 7Alpha-Hydroxycholest-4-En-3-One 12Alpha-Hydroxylase | 25(R)THCA-CoA [cytosol] ⇌ 25(R)THCA-CoA [endoplasmic reticulum] | several | 1.14.13.95 | CYP8B1 | 12543708
r1014: Postulated Transport Reaction | 25(R)THCA-CoA [endoplasmic reticulum] + ATP [endoplasmic reticulum] + H2O [endoplasmic reticulum] → 25(R)THCA-CoA [peroxisome] + ADP [endoplasmic reticulum] + H+ [endoplasmic reticulum] + Pi [endoplasmic reticulum] | several | - | - | 12543708, 17034878
HMR_1665: Cholate Coenzyme A Ligase | cholate [peroxisome] → cholate [cytosol] | several | 6.2.1.7 | SLC27A5 or SLC27A2 | 12543708
HMR_1850 | cholate [cytosol] ⇌ cholate [endoplasmic reticulum] | several | - | - | 15975683
HMR_8658 | ATP [cytosol] + cholate [cytosol] + H2O [cytosol] → ADP [cytosol] + cholate [extracellular] + H+ [cytosol] + Pi [cytosol] | several | - | ABCC3 or ABCB11 | -
HMR_8659 | cholate [extracellular] + HCO3- [cytosol] → cholate [cytosol] + HCO3- [extracellular] | several | - | SLCO1A2 or SLCO1B3 | -
HMR_1898 | glutathionyl-leukotriene C4 [cytosol] + HCO3- [cytosol] + noradrenaline [extracellular] ⇌ glutathionyl-leukotriene C4 [extracellular] + HCO3- [extracellular] + noradrenaline [cytosol] | several | - | SLCO1A2 or SLCO1B3 or SLC7A9 | 14579113
HMR_1901 | glutathionyl-leukotriene C4 [cytosol] + HCO3- [cytosol] + serotonin [extracellular] ⇌ glutathionyl-leukotriene C4 [extracellular] + HCO3- [extracellular] + serotonin [cytosol] | several | - | SLCO1A2 or SLCO1B3 or SLC7A9 | 14579113
HMR_1904 | acetylcholine [extracellular] + glutathionyl-leukotriene C4 [cytosol] + HCO3- [cytosol] ⇌ acetylcholine [cytosol] + glutathionyl-leukotriene C4 [extracellular] + HCO3- [extracellular] | several | - | SLCO1A2 or SLCO1B3 or SLC7A9 | 14579113
HMR_1905 | acetylcholine [extracellular] + HCO3- [cytosol] + S-glutathionyl-2-4-dinitrobenzene [cytosol] ⇌ acetylcholine [cytosol] + HCO3- [extracellular] + S-glutathionyl-2-4-dinitrobenzene [extracellular] | several | - | SLCO1A2 or SLCO1B3 or SLC7A9 | 14579113
HMR_1906 | acetylcholine [extracellular] + HCO3- [cytosol] + S-glutathionyl-ethacrynic acid [cytosol] ⇌ acetylcholine [cytosol] + HCO3- [extracellular] + S-glutathionyl-ethacrynic acid [extracellular] | several | - | SLCO1A2 or SLCO1B3 or SLC7A9 | 14579113
HMR_6216 | acetylcholine [extracellular] + GSH [cytosol] + HCO3- [cytosol] ⇌ acetylcholine [cytosol] + GSH [extracellular] + HCO3- [extracellular] | several | - | SLCO1A2 and SLCO1B3 | 14579113
HMR_6245 | acetylcholine [cytosol] ⇌ acetylcholine [extracellular] | several | - | SLC22A3 or LOC100476246 or SLC22A1 | 12883891
HMR_7681 | 3 acetylcholine [cytosol] + 2 ATP [cytosol] + 2 H2O [cytosol] → 3 acetylcholine [extracellular] + 2 ADP [cytosol] + 2 H+ [cytosol] + 2 Pi [cytosol] | several | - | SLC18A3 | -
HMR_8363 | acetylcholine [cytosol] ⇌ acetylcholine [nucleus] | several | - | - | -
ACHVESSEC: Acetylcholine Secretion via Secretory Vesicle (ATP Driven) | acetylcholine [cytosol] + ATP [cytosol] + H2O [cytosol] → acetylcholine [extracellular] + ADP [cytosol] + H+ [cytosol] + Pi [cytosol] | several | - | SLC18A3 | 12827358, 15383652
HMR_4436 | GSH [cytosol] + HCO3- [cytosol] + histamine [extracellular] ⇌ GSH [extracellular] + HCO3- [extracellular] + histamine [cytosol] | several | - | SLCO1A2 and SLCO1B3 | 14579113
HMR_6060 | GSH [cytosol] + HCO3- [cytosol] + lithocholate [extracellular] ⇌ GSH [extracellular] + HCO3- [extracellular] + lithocholate [cytosol] | several | - | SLCO1A2 and SLCO1B3 | 11076394, 11076396, 14579113
HMR_6061 | GSH [cytosol] + HCO3- [cytosol] + taurolithocholate [extracellular] ⇌ GSH [extracellular] + HCO3- [extracellular] + taurolithocholate [cytosol] | several | - | SLCO1A2 and SLCO1B3 | 11076394, 11076396, 14579113
HMR_6062 | glycolithocholate [extracellular] + GSH [cytosol] + HCO3- [cytosol] ⇌ glycolithocholate [cytosol] + GSH [extracellular] + HCO3- [extracellular] | several | - | SLCO1A2 and SLCO1B3 | 11076394, 11076396, 14579113
HMR_6074 | glutathionyl-leukotriene C4 [cytosol] + glycolithocholate [extracellular] + HCO3- [cytosol] ⇌ glutathionyl-leukotriene C4 [extracellular] + glycolithocholate [cytosol] + HCO3- [extracellular] | several | - | SLCO1A2 and SLCO1B3 | 11076394, 11076396, 14579113
HMR_1907 | dopamine [extracellular] + glutathionyl-leukotriene C4 [cytosol] + HCO3- [cytosol] ⇌ dopamine [cytosol] + glutathionyl-leukotriene C4 [extracellular] + HCO3- [extracellular] | several | - | SLCO1A2 or SLCO1B3 or SLC7A9 | 14579113
HMR_1908 | dopamine [extracellular] + HCO3- [cytosol] + S-glutathionyl-2-4-dinitrobenzene [cytosol] ⇌ dopamine [cytosol] + HCO3- [extracellular] + S-glutathionyl-2-4-dinitrobenzene [extracellular] | several | - | SLCO1A2 or SLCO1B3 or SLC7A9 | 14579113
HMR_1909 | dopamine [extracellular] + HCO3- [cytosol] + S-glutathionyl-ethacrynic acid [cytosol] ⇌ dopamine [cytosol] + HCO3- [extracellular] + S-glutathionyl-ethacrynic acid [extracellular] | several | - | SLCO1A2 or SLCO1B3 or SLC7A9 | 14579113
HMR_6217 | dopamine [extracellular] + GSH [cytosol] + HCO3- [cytosol] ⇌ dopamine [cytosol] + GSH [extracellular] + HCO3- [extracellular] | several | - | SLCO1A2 and SLCO1B3 | 14579113
HMR_6732 | dopamine [cytosol] ⇌ dopamine [extracellular] | several | - | SLC29A4 or SLC22A3 or LOC100476246 or SLC22A1 | 12883891
HMR_6733 | dopamine [extracellular] + 2 Na+ [extracellular] → dopamine [cytosol] + 2 Na+ [cytosol] | several | - | SLC6A3 or SLC6A2 | -
HMR_7636 | 2 ATP [cytosol] + 3 dopamine [cytosol] + 2 H2O [cytosol] → 2 ADP [cytosol] + 3 dopamine [extracellular] + 2 H+ [cytosol] + 2 Pi [cytosol] | several | - | SLC18A1 or SLC18A2 | -
HMR_9614: HMR 9614 | dopamine [extracellular] + Na+ [extracellular] → dopamine [cytosol] + Na+ [cytosol] | several | - | SLC6A3 | -
HMR_7760 | dopamine [cytosol] + H+ [inner mitochondria] → dopamine [mitochondria] + H+ [mitochondria] | several | - | SLC29A4 | -
HMR_7761 | dopamine [cytosol] ⇌ dopamine [Golgi apparatus] | several | - | SLC29A4 | -
DOPAVESSEC: Secretion of Dopamine via Secretory Vesicle (ATP Driven) | ATP [cytosol] + dopamine [cytosol] + H2O [cytosol] → ADP [cytosol] + dopamine [extracellular] + H+ [cytosol] + Pi [cytosol] | several | 2.1.1.6 | SLC18A1 or SLC18A2 | 12827358, 15383652
DOPAENT4tc: Dopa Transport by Ent4 | dopamine [extracellular] + H+ [extracellular] ⇌ dopamine [cytosol] + H+ [cytosol] | several | - | SLC29A4 | -
HMR_6063 | GSH [cytosol] + HCO3- [cytosol] + ursodeoxycholate [extracellular] ⇌ GSH [extracellular] + HCO3- [extracellular] + ursodeoxycholate [cytosol] | several | - | SLCO1A2 and SLCO1B3 | 11076394, 11076396, 14579113
HMR_6064 | GSH [cytosol] + HCO3- [cytosol] + tauroursodeoxycholate [extracellular] ⇌ GSH [extracellular] + HCO3- [extracellular] + tauroursodeoxycholate [cytosol] | several | - | SLCO1A2 and SLCO1B3 | 11076394, 11076396, 14579113
HMR_6065 | glycoursodeoxycholate [extracellular] + GSH [cytosol] + HCO3- [cytosol] ⇌ glycoursodeoxycholate [cytosol] + GSH [extracellular] + HCO3- [extracellular] | several | - | SLCO1A2 and SLCO1B3 | 11076394, 11076396, 14579113
HMR_6083 | glutathionyl-leukotriene C4 [cytosol] + glycoursodeoxycholate [extracellular] + HCO3- [cytosol] ⇌ glutathionyl-leukotriene C4 [extracellular] + glycoursodeoxycholate [cytosol] + HCO3- [extracellular] | several | - | SLCO1A2 and SLCO1B3 | 11076394, 11076396, 14579113
HMR_4433 | glutathionyl-leukotriene C4 [cytosol] + HCO3- [cytosol] + histamine [extracellular] ⇌ glutathionyl-leukotriene C4 [extracellular] + HCO3- [extracellular] + histamine [cytosol] | several | - | SLCO1A2 and SLCO1B3 | 14579113
HMR_6068 | glutathionyl-leukotriene C4 [cytosol] + HCO3- [cytosol] + lithocholate [extracellular] ⇌ glutathionyl-leukotriene C4 [extracellular] + HCO3- [extracellular] + lithocholate [cytosol] | several | - | SLCO1A2 and SLCO1B3 | 11076394, 11076396, 14579113
HMR_6071 | glutathionyl-leukotriene C4 [cytosol] + HCO3- [cytosol] + taurolithocholate [extracellular] ⇌ glutathionyl-leukotriene C4 [extracellular] + HCO3- [extracellular] + taurolithocholate [cytosol] | several | - | SLCO1A2 and SLCO1B3 | 11076394, 11076396, 14579113
HMR_6077 | glutathionyl-leukotriene C4 [cytosol] + HCO3- [cytosol] + ursodeoxycholate [extracellular] ⇌ glutathionyl-leukotriene C4 [extracellular] + HCO3- [extracellular] + ursodeoxycholate [cytosol] | several | - | SLCO1A2 and SLCO1B3 | 11076394, 11076396, 14579113
HMR_6080 | glutathionyl-leukotriene C4 [cytosol] + HCO3- [cytosol] + tauroursodeoxycholate [extracellular] ⇌ glutathionyl-leukotriene C4 [extracellular] + HCO3- [extracellular] + tauroursodeoxycholate [cytosol] | several | - | SLCO1A2 and SLCO1B3 | 11076394, 11076396, 14579113
HMR_6086 | glutathionyl-leukotriene C4 [cytosol] + HCO3- [cytosol] + sulfoglycolithocholate [extracellular] ⇌ glutathionyl-leukotriene C4 [extracellular] + HCO3- [extracellular] + sulfoglycolithocholate [cytosol] | several | - | SLCO1A2 and SLCO1B3 | 11076394, 11076396, 14579113
HMR_6089 | glutathionyl-leukotriene C4 [cytosol] + HCO3- [cytosol] + sulfotaurolithocholate [extracellular] ⇌ glutathionyl-leukotriene C4 [extracellular] + HCO3- [extracellular] + sulfotaurolithocholate [cytosol] | several | - | SLCO1A2 and SLCO1B3 | 11076394, 11076396, 14579113
HMR_6092 | glutathionyl-leukotriene C4 [cytosol] + HCO3- [cytosol] + sulfochenodeoxycholate [extracellular] ⇌ glutathionyl-leukotriene C4 [extracellular] + HCO3- [extracellular] + sulfochenodeoxycholate [cytosol] | several | - | SLCO1A2 and SLCO1B3 | 11076394, 11076396, 14579113
HMR_6108 | bilirubin [extracellular] + glutathionyl-leukotriene C4 [cytosol] + HCO3- [cytosol] ⇌ bilirubin [cytosol] + glutathionyl-leukotriene C4 [extracellular] + HCO3- [extracellular] | several | - | SLCO1A2 and SLCO1B3 | 14579113, 11076396
HMR_6095 | bilirubin [extracellular] + GSH [cytosol] + HCO3- [cytosol] ⇌ bilirubin [cytosol] + GSH [extracellular] + HCO3- [extracellular] | several | - | SLCO1A2 and SLCO1B3 | 11076394, 11076396, 14579113
HMR_6109 | bilirubin [extracellular] + HCO3- [cytosol] + S-glutathionyl-2-4-dinitrobenzene [cytosol] ⇌ bilirubin [cytosol] + HCO3- [extracellular] + S-glutathionyl-2-4-dinitrobenzene [extracellular] | several | - | SLCO1A2 and SLCO1B3 | 14579113, 11076396
HMR_6110 | bilirubin [extracellular] + HCO3- [cytosol] + S-glutathionyl-ethacrynic acid [cytosol] ⇌ bilirubin [cytosol] + HCO3- [extracellular] + S-glutathionyl-ethacrynic acid [extracellular] | several | - | SLCO1A2 and SLCO1B3 | 14579113, 11076396
HMR_4765 | bilirubin [cytosol] ⇌ bilirubin [endoplasmic reticulum] | several | - | - | 12883891, 12856180, 11023036, 1554704, 18021224, 4553030, 793184, 8725559, 8781017, 12739169
HMR_5004 | bilirubin [cytosol] + Na+ [cytosol] ⇌ bilirubin [endoplasmic reticulum] + Na+ [endoplasmic reticulum] | several | - | LOC100472453 | 11023036, 1554704, 18021224, 4553030, 8725559
HMR_1899 | HCO3- [cytosol] + noradrenaline [extracellular] + S-glutathionyl-2-4-dinitrobenzene [cytosol] ⇌ HCO3- [extracellular] + noradrenaline [cytosol] + S-glutathionyl-2-4-dinitrobenzene [extracellular] | several | - | SLCO1A2 or SLCO1B3 or SLC7A9 | 14579113
HMR_1900 | HCO3- [cytosol] + noradrenaline [extracellular] + S-glutathionyl-ethacrynic acid [cytosol] ⇌ HCO3- [extracellular] + noradrenaline [cytosol] + S-glutathionyl-ethacrynic acid [extracellular] | several | - | SLCO1A2 or SLCO1B3 or SLC7A9 | 14579113
HMR_1902 | HCO3- [cytosol] + serotonin [extracellular] + S-glutathionyl-2-4-dinitrobenzene [cytosol] ⇌ HCO3- [extracellular] + serotonin [cytosol] + S-glutathionyl-2-4-dinitrobenzene [extracellular] | several | - | SLCO1A2 or SLCO1B3 or SLC7A9 | 14579113
HMR_1903 | HCO3- [cytosol] + serotonin [extracellular] + S-glutathionyl-ethacrynic acid [cytosol] ⇌ HCO3- [extracellular] + serotonin [cytosol] + S-glutathionyl-ethacrynic acid [extracellular] | several | - | SLCO1A2 or SLCO1B3 or SLC7A9 | 14579113
HMR_4434 | HCO3- [cytosol] + histamine [extracellular] + S-glutathionyl-2-4-dinitrobenzene [cytosol] ⇌ HCO3- [extracellular] + histamine [cytosol] + S-glutathionyl-2-4-dinitrobenzene [extracellular] | several | - | SLCO1A2 and SLCO1B3 | 14579113
HMR_4435 | HCO3- [cytosol] + histamine [extracellular] + S-glutathionyl-ethacrynic acid [cytosol] ⇌ HCO3- [extracellular] + histamine [cytosol] + S-glutathionyl-ethacrynic acid [extracellular] | several | - | SLCO1A2 and SLCO1B3 | 14579113
HMR_6066 | GSH [cytosol] + HCO3- [cytosol] + sulfoglycolithocholate [extracellular] ⇌ GSH [extracellular] + HCO3- [extracellular] + sulfoglycolithocholate [cytosol] | several | - | SLCO1A2 and SLCO1B3 | 11076394, 11076396, 14579113
HMR_6067 | GSH [cytosol] + HCO3- [cytosol] + sulfotaurolithocholate [extracellular] ⇌ GSH [extracellular] + HCO3- [extracellular] + sulfotaurolithocholate [cytosol] | several | - | SLCO1A2 and SLCO1B3 | 11076394, 11076396, 14579113
HMR_6097 | GSH [cytosol] + HCO3- [cytosol] + thyroxine [extracellular] ⇌ GSH [extracellular] + HCO3- [extracellular] + thyroxine [cytosol] | several | - | SLCO1A2 and SLCO1B3 | 11076394, 11076396, 14579113
HMR_6099 | GSH [cytosol] + HCO3- [cytosol] + triiodothyronine [extracellular] ⇌ GSH [extracellular] + HCO3- [extracellular] + triiodothyronine [cytosol] | several | - | SLCO1A2 and SLCO1B3 | 11076394, 11076396, 14579113
HMR_6100 | GSH [cytosol] + HCO3- [cytosol] + reverse triiodthyronine [extracellular] ⇌ GSH [extracellular] + HCO3- [extracellular] + reverse triiodthyronine [cytosol] | several | - | SLCO1A2 and SLCO1B3 | 11076394, 11076396, 14579113
HMR_6102 | GSH [cytosol] + HCO3- [cytosol] + prostaglandin E2 [extracellular] ⇌ GSH [extracellular] + HCO3- [extracellular] + prostaglandin E2 [cytosol] | several | - | SLCO1A2 and SLCO1B3 | 11076394, 11076396, 14579113
HMR_6103 | GSH [cytosol] + HCO3- [cytosol] + leukotriene C4 [extracellular] ⇌ GSH [extracellular] + HCO3- [extracellular] + leukotriene C4 [cytosol] | several | - | SLCO1B3 | 11076394, 11076396, 14579113
HMR_6104 | bilirubin-bisglucuronoside [extracellular] + GSH [cytosol] + HCO3- [cytosol] ⇌ bilirubin-bisglucuronoside [cytosol] + GSH [extracellular] + HCO3- [extracellular] | several | - | SLCO1B3 | 11076394, 11076396, 14579113
HMR_6136 | bilirubin-bisglucuronoside [extracellular] + glutathionyl-leukotriene C4 [cytosol] + HCO3- [cytosol] ⇌ bilirubin-bisglucuronoside [cytosol] + glutathionyl-leukotriene C4 [extracellular] + HCO3- [extracellular] | several | - | SLCO1B3 | 14579113, 11076396
HMR_6137 | bilirubin-bisglucuronoside [extracellular] + HCO3- [cytosol] + S-glutathionyl-2-4-dinitrobenzene [cytosol] ⇌ bilirubin-bisglucuronoside [cytosol] + HCO3- [extracellular] + S-glutathionyl-2-4-dinitrobenzene [extracellular] | several | - | SLCO1B3 | 14579113, 11076396
HMR_6138 | bilirubin-bisglucuronoside [extracellular] + HCO3- [cytosol] + S-glutathionyl-ethacrynic acid [cytosol] ⇌ bilirubin-bisglucuronoside [cytosol] + HCO3- [extracellular] + S-glutathionyl-ethacrynic acid [extracellular] | several | - | SLCO1B3 | 14579113, 11076396
HMR_6250 | bilirubin-bisglucuronoside [cytosol] ⇌ bilirubin-bisglucuronoside [extracellular] | several | - | LOC100464852 | 12883891, 12856180, 11023036, 1554704, 18021224, 4553030, 793184, 8725559, 8781017, 12739169
HMR_8631 | bilirubin-bisglucuronoside [extracellular] + HCO3- [cytosol] → bilirubin-bisglucuronoside [cytosol] + HCO3- [extracellular] | several | - | SLCO1B3 | -
BILDGLCURtr: Glucuronidated Compound Transport | bilirubin-bisglucuronoside [cytosol] ⇌ bilirubin-bisglucuronoside [endoplasmic reticulum] | several | - | - | -
HMR_1895 | ATP [endoplasmic reticulum] + bilirubin-bisglucuronoside [endoplasmic reticulum] + H2O [endoplasmic reticulum] → ADP [endoplasmic reticulum] + bilirubin-bisglucuronoside [extracellular] + H+ [endoplasmic reticulum] + Pi [endoplasmic reticulum] | several | - | ABCC2 or ABCC3 or ABCC1 | 16983557, 16847695
HMR_6069 | HCO3- [cytosol] + lithocholate [extracellular] + S-glutathionyl-2-4-dinitrobenzene [cytosol] ⇌ HCO3- [extracellular] + lithocholate [cytosol] + S-glutathionyl-2-4-dinitrobenzene [extracellular] | several | - | SLCO1A2 and SLCO1B3 | 11076394, 11076396, 14579113
HMR_6070 | HCO3- [cytosol] + lithocholate [extracellular] + S-glutathionyl-ethacrynic acid [cytosol] ⇌ HCO3- [extracellular] + lithocholate [cytosol] + S-glutathionyl-ethacrynic acid [extracellular] | several | - | SLCO1A2 and SLCO1B3 | 11076394, 11076396, 14579113
HMR_6072 | HCO3- [cytosol] + S-glutathionyl-2-4-dinitrobenzene [cytosol] + taurolithocholate [extracellular] ⇌ HCO3- [extracellular] + S-glutathionyl-2-4-dinitrobenzene [extracellular] + taurolithocholate [cytosol] | several | - | SLCO1A2 and SLCO1B3 | 11076394, 11076396, 14579113
HMR_6073 | HCO3- [cytosol] + S-glutathionyl-ethacrynic acid [cytosol] + taurolithocholate [extracellular] ⇌ HCO3- [extracellular] + S-glutathionyl-ethacrynic acid [extracellular] + taurolithocholate [cytosol] | several | - | SLCO1A2 and SLCO1B3 | 11076394, 11076396, 14579113
HMR_6075 | glycolithocholate [extracellular] + HCO3- [cytosol] + S-glutathionyl-2-4-dinitrobenzene [cytosol] ⇌ glycolithocholate [cytosol] + HCO3- [extracellular] + S-glutathionyl-2-4-dinitrobenzene [extracellular] | several | - | SLCO1A2 and SLCO1B3 | 11076394, 11076396, 14579113
HMR_6076 | glycolithocholate [extracellular] + HCO3- [cytosol] + S-glutathionyl-ethacrynic acid [cytosol] ⇌ glycolithocholate [cytosol] + HCO3- [extracellular] + S-glutathionyl-ethacrynic acid [extracellular] | several | - | SLCO1A2 and SLCO1B3 | 11076394, 11076396, 14579113
HMR_6078 | HCO3- [cytosol] + S-glutathionyl-2-4-dinitrobenzene [cytosol] + ursodeoxycholate [extracellular] ⇌ HCO3- [extracellular] + S-glutathionyl-2-4-dinitrobenzene [extracellular] + ursodeoxycholate [cytosol] | several | - | SLCO1A2 and SLCO1B3 | 11076394, 11076396, 14579113
HMR_6079 | HCO3- [cytosol] + S-glutathionyl-ethacrynic acid [cytosol] + ursodeoxycholate [extracellular] ⇌ HCO3- [extracellular] + S-glutathionyl-ethacrynic acid [extracellular] + ursodeoxycholate [cytosol] | several | - | SLCO1A2 and SLCO1B3 | 11076394, 11076396, 14579113
HMR_6081 | HCO3- [cytosol] + S-glutathionyl-2-4-dinitrobenzene [cytosol] + tauroursodeoxycholate [extracellular] ⇌ HCO3- [extracellular] + S-glutathionyl-2-4-dinitrobenzene [extracellular] + tauroursodeoxycholate [cytosol] | several | - | SLCO1A2 and SLCO1B3 | 11076394, 11076396, 14579113
HMR_6082 | HCO3- [cytosol] + S-glutathionyl-ethacrynic acid [cytosol] + tauroursodeoxycholate [extracellular] ⇌ HCO3- [extracellular] + S-glutathionyl-ethacrynic acid [extracellular] + tauroursodeoxycholate [cytosol] | several | - | SLCO1A2 and SLCO1B3 | 11076394, 11076396, 14579113
HMR_6084 | glycoursodeoxycholate [extracellular] + HCO3- [cytosol] + S-glutathionyl-2-4-dinitrobenzene [cytosol] ⇌ glycoursodeoxycholate [cytosol] + HCO3- [extracellular] + S-glutathionyl-2-4-dinitrobenzene [extracellular] | several | - | SLCO1A2 and SLCO1B3 | 11076394, 11076396, 14579113
HMR_6085 | glycoursodeoxycholate [extracellular] + HCO3- [cytosol] + S-glutathionyl-ethacrynic acid [cytosol] ⇌ glycoursodeoxycholate [cytosol] + HCO3- [extracellular] + S-glutathionyl-ethacrynic acid [extracellular] | several | - | SLCO1A2 and SLCO1B3 | 11076394, 11076396, 14579113
HMR_6087 | HCO3- [cytosol] + S-glutathionyl-2-4-dinitrobenzene [cytosol] + sulfoglycolithocholate [extracellular] ⇌ HCO3- [extracellular] + S-glutathionyl-2-4-dinitrobenzene [extracellular] + sulfoglycolithocholate [cytosol] | several | - | SLCO1A2 and SLCO1B3 | 11076394, 11076396, 14579113
HMR_6088 | HCO3- [cytosol] + S-glutathionyl-ethacrynic acid [cytosol] + sulfoglycolithocholate [extracellular] ⇌ HCO3- [extracellular] + S-glutathionyl-ethacrynic acid [extracellular] + sulfoglycolithocholate [cytosol] | several | - | SLCO1A2 and SLCO1B3 | 11076394, 11076396, 14579113
HMR_6090 | HCO3- [cytosol] + S-glutathionyl-2-4-dinitrobenzene [cytosol] + sulfotaurolithocholate [extracellular] ⇌ HCO3- [extracellular] + S-glutathionyl-2-4-dinitrobenzene [extracellular] + sulfotaurolithocholate [cytosol] | several | - | SLCO1A2 and SLCO1B3 | 11076394, 11076396, 14579113
HMR_6091 | HCO3- [cytosol] + S-glutathionyl-ethacrynic acid [cytosol] + sulfotaurolithocholate [extracellular] ⇌ HCO3- [extracellular] + S-glutathionyl-ethacrynic acid [extracellular] + sulfotaurolithocholate [cytosol] | several | - | SLCO1A2 and SLCO1B3 | 11076394, 11076396, 14579113
HMR_6093 | HCO3- [cytosol] + S-glutathionyl-2-4-dinitrobenzene [cytosol] + sulfochenodeoxycholate [extracellular] ⇌ HCO3- [extracellular] + S-glutathionyl-2-4-dinitrobenzene [extracellular] + sulfochenodeoxycholate [cytosol] | several | - | SLCO1A2 and SLCO1B3 | 11076394, 11076396, 14579113
HMR_6094 | HCO3- [cytosol] + S-glutathionyl-ethacrynic acid [cytosol] + sulfochenodeoxycholate [extracellular] ⇌ HCO3- [extracellular] + S-glutathionyl-ethacrynic acid [extracellular] + sulfochenodeoxycholate [cytosol] | several | - | SLCO1A2 and SLCO1B3 | 11076394, 11076396, 14579113
HMR_6105 | GSH [cytosol] + HCO3- [cytosol] + thromboxane B2 [extracellular] ⇌ GSH [extracellular] + HCO3- [extracellular] + thromboxane B2 [cytosol] | several | - | SLCO1B3 | 11076394, 11076396, 14579113
HMR_6106 | GSH [cytosol] + HCO3- [cytosol] + leukotriene E4 [extracellular] ⇌ GSH [extracellular] + HCO3- [extracellular] + leukotriene E4 [cytosol] | several | - | SLCO1B3 | 11076394, 11076396, 14579113
HMR_6107 | bilirubin-monoglucuronoside [extracellular] + GSH [cytosol] + HCO3- [cytosol] ⇌ bilirubin-monoglucuronoside [cytosol] + GSH [extracellular] + HCO3- [extracellular] | several | - | SLCO1B3 | 11076394, 11076396, 14579113
HMR_6160 | bilirubin-monoglucuronoside [extracellular] + glutathionyl-leukotriene C4 [cytosol] + HCO3- [cytosol] ⇌ bilirubin-monoglucuronoside [cytosol] + glutathionyl-leukotriene C4 [extracellular] + HCO3- [extracellular] | several | - | SLCO1B3 | 14579113, 11076396
HMR_6161 | bilirubin-monoglucuronoside [extracellular] + HCO3- [cytosol] + S-glutathionyl-2-4-dinitrobenzene [cytosol] ⇌ bilirubin-monoglucuronoside [cytosol] + HCO3- [extracellular] + S-glutathionyl-2-4-dinitrobenzene [extracellular] | several | - | SLCO1B3 | 14579113, 11076396
HMR_6162 | bilirubin-monoglucuronoside [extracellular] + HCO3- [cytosol] + S-glutathionyl-ethacrynic acid [cytosol] ⇌ bilirubin-monoglucuronoside [cytosol] + HCO3- [extracellular] + S-glutathionyl-ethacrynic acid [extracellular] | several | - | SLCO1B3 | 14579113, 11076396
HMR_6258 | bilirubin-monoglucuronoside [cytosol] ⇌ bilirubin-monoglucuronoside [extracellular] | several | - | LOC100464852 | 12883891, 12856180, 11023036, 1554704, 18021224, 4553030, 793184, 8725559, 8781017, 12739169
HMR_8632 | bilirubin-monoglucuronoside [extracellular] + HCO3- [cytosol] → bilirubin-monoglucuronoside [cytosol] + HCO3- [extracellular] | several | - | SLCO1B3 | -
HMR_8633 | ATP [cytosol] + bilirubin-monoglucuronoside [cytosol] + H2O [cytosol] → ADP [cytosol] + bilirubin-monoglucuronoside [extracellular] + H+ [cytosol] + Pi [cytosol] | several | - | ABCC1 | -
BILGLCURtr: Glucuronidated Compound Transport | bilirubin-monoglucuronoside [cytosol] ⇌ bilirubin-monoglucuronoside [endoplasmic reticulum] | several | - | - | -
HMR_1897: HMR 1897 | ATP [endoplasmic reticulum] + bilirubin-monoglucuronoside [endoplasmic reticulum] + H2O [endoplasmic reticulum] → ADP [endoplasmic reticulum] + bilirubin-monoglucuronoside [extracellular] + H+ [endoplasmic reticulum] + Pi [endoplasmic reticulum] | several | - | ABCC2 or ABCC1 | 16983557, 16847695
HMR_6111 | glutathionyl-leukotriene C4 [cytosol] + HCO3- [cytosol] + thyroxine [extracellular] ⇌ glutathionyl-leukotriene C4 [extracellular] + HCO3- [extracellular] + thyroxine [cytosol] | several | - | SLCO1A2 and SLCO1B3 | 14579113, 11076396
HMR_6114 | glutathionyl-leukotriene C4 [cytosol] + HCO3- [cytosol] + triiodothyronine [extracellular] ⇌ glutathionyl-leukotriene C4 [extracellular] + HCO3- [extracellular] + triiodothyronine [cytosol] | several | - | SLCO1A2 and SLCO1B3 | 14579113, 11076396
HMR_6117 | glutathionyl-leukotriene C4 [cytosol] + HCO3- [cytosol] + reverse triiodthyronine [extracellular] ⇌ glutathionyl-leukotriene C4 [extracellular] + HCO3- [extracellular] + reverse triiodthyronine [cytosol] | several | - | SLCO1A2 and SLCO1B3 | 14579113, 11076396
HMR_6120 | glutathionyl-leukotriene C4 [cytosol] + HCO3- [cytosol] + prostaglandin E2 [extracellular] ⇌ glutathionyl-leukotriene C4 [extracellular] + HCO3- [extracellular] + prostaglandin E2 [cytosol] | several | - | SLCO1A2 and SLCO1B3 | 14579113, 11076396
HMR_6123 | arachidonate [extracellular] + glutathionyl-leukotriene C4 [cytosol] + HCO3- [cytosol] ⇌ arachidonate [cytosol] + glutathionyl-leukotriene C4 [extracellular] + HCO3- [extracellular] | several | - | SLCO1B3 | 14579113, 11076396
HMR_0411 | arachidonate [cytosol] + ATP [cytosol] + H2O [cytosol] → ADP [cytosol] + arachidonate [extracellular] + H+ [cytosol] + Pi [cytosol] | several | - | ABCA1 | 16858612
HMR_0016: HMR 0016 | 0.0001 (10Z)-heptadecenoic acid + 0.0023 (11Z,14Z)-eicosadienoic acid + 0.0003 (11Z,14Z,17Z)-eicosatrienoic acid + 0.0002 (13Z)-eicosenoic acid + 0.003 (13Z)-octadecenoic acid + 0.0001 (13Z,16Z)-docosadienoic acid + 0.0001 (4Z,7Z,10Z,13Z,16Z)-DPA + 0.0001 (6Z,9Z)-octadecadienoic acid + 0.0001 (6Z,9Z,12Z,15Z,18Z)-TPA + 0.0001 (6Z,9Z,12Z,15Z,18Z,21Z)-THA + 0.0001 (7Z)-octadecenoic acid + 0.0004 (7Z)-tetradecenoic acid + 0.0023 (9E)-tetradecenoic acid + 0.0001 (9Z,12Z,15Z,18Z)-TTA + 0.0001 (9Z,12Z,15Z,18Z,21Z)-TPA + 0.0001 10,13,16,19-docosatetraenoic acid + 0.0001 10,13,16-docosatriynoic acid + 0.0001 12,15,18,21-tetracosatetraenoic acid + 0.0001 13,16,19-docosatrienoic acid + 0.0045 7-palmitoleic acid + 0.0002 8,11-eicosadienoic acid + 0.001 9-eicosenoic acid + 0.0037 9-heptadecylenic acid + 0.0008 adrenic acid + 0.0051 arachidonate + 0.0002 behenic acid + 0.0001 cerotic acid + 0.0001 cis-cetoleic acid + 0.0002 cis-erucic acid + 0.0046 cis-gondoic acid + 0.0204 cis-vaccenic acid + 0.0012 DHA + 0.0021 dihomo-gamma-linolenate + 0.0009 DPA + 0.0009 eicosanoate + 0.0001 elaidate + 0.0009 EPA + 0.0005 gamma-linolenate + 0.0001 henicosanoic acid + 0.0061 lauric acid + 0.0001 lignocerate + 0.1573 linoleate + 0.0073 linolenate + 0.0001 margaric acid + 0.0001 mead acid + 0.035 myristic acid + 0.0001 nervonic acid + 0.0001 nonadecylic acid + 0.383 oleate + 0.0004 omega-3-arachidonic acid + 0.2478 palmitate + 0.0395 palmitolate + 0.0039 pentadecylic acid + 0.0001 physeteric acid + 0.0613 stearate + 0.0001 stearidonic acid + 0.0001 tricosanoic acid + 0.0001 tridecylic acid + 0.0001 ximenic acid → NEFA blood pool out | extracellular | - | - | -
HMR_0408 | arachidonate [extracellular] → arachidonate [cytosol] | several | - | ENSAMEG00000000905 or SLC27A6 or FABP6 or FABP1 or SLC27A1 or SLC27A3 or FABP12 or FABP4 or LOC100470335 or SLC27A4 or CD36 or FABP2 or FABP3 or FABP7 | 12883891, 12856180, 11023036, 1554704, 18021224, 4553030, 793184, 8725559, 8781017, 12739169
HMR_6124 | arachidonate [extracellular] + HCO3- [cytosol] + S-glutathionyl-2-4-dinitrobenzene [cytosol] ⇌ arachidonate [cytosol] + HCO3- [extracellular] + S-glutathionyl-2-4-dinitrobenzene [extracellular] | several | - | SLCO1B3 | 14579113, 11076396
HMR_6125 | arachidonate [extracellular] + HCO3- [cytosol] + S-glutathionyl-ethacrynic acid [cytosol] ⇌ arachidonate [cytosol] + HCO3- [extracellular] + S-glutathionyl-ethacrynic acid [extracellular] | several | - | SLCO1B3 | 14579113, 11076396
HMR_6218 | arachidonate [extracellular] + GSH [cytosol] + HCO3- [cytosol] ⇌ arachidonate [cytosol] + GSH [extracellular] + HCO3- [extracellular] | several | - | SLCO2A1 | 11076394, 11076396, 14579113
HMR_0984: HMR 0984 | arachidonate [cytosol] ⇌ arachidonate [nucleus] | several | - | - | -
ARACHDtr: Intracellular Transport | arachidonate [cytosol] ⇌ arachidonate [endoplasmic reticulum] | several | - | - | -
r2507: Utilized Transport | arachidonate [cytosol] + L-carnitine [endoplasmic reticulum] ⇌ arachidonate [endoplasmic reticulum] + L-carnitine [cytosol] | several | - | - | 17466261
HMR_8676 | L-carnitine [cytosol] ⇌ L-carnitine [extracellular] | several | - | LOC100474007 or SLC22A5 | -
HMR_8677 | L-carnitine [extracellular] + Na+ [extracellular] → L-carnitine [cytosol] + Na+ [cytosol] | several | - | SLC22A16 or SLC22A5 or SLC22A15 | -
HMR_0158 | butyryl-CoA [mitochondria] + L-carnitine [cytosol] ⇌ butyryl-CoA [cytosol] + L-carnitine [mitochondria] | several | - | ESCO2 or ENSAMEG00000000230 or OXSM or LPGAT1 or ESCO1 or SLC33A1 or ELOVL2 or LPCAT4 or ELOVL5 or PNPLA3 or MBOAT2 or AGPAT3 or HYAL3 or LPCAT3 or ELOVL6 or AGPAT4 | 14598172, 6361812, 8132483
HMR_0157 | butyryl-CoA [cytosol] → butyryl-CoA [mitochondria] | several | - | - | -
r2514m: Transport of Hexadecenoate (N-C16:1) via Carnitine Antiport, Mitochondrial | L-carnitine [mitochondria] + palmitolate [cytosol] ⇌ L-carnitine [cytosol] + palmitolate [mitochondria] | several | 2.7.1.91 | - | 22041191
HMR_2590 | L-carnitine [cytosol] → L-carnitine [mitochondria] | several | - | SLC25A20 or SLC22A5 | 10460205, 1296165, 16288981, 17466261, 2199597, 6219439, 6361812, 8353366
HMR_3026 | L-carnitine [cytosol] ⇌ L-carnitine [peroxisome] | several | - | SLC22A5 | 10460205, 1296165, 16288981, 17466261, 2199597, 6219439, 6361812, 8353366
r0999: Facilitated Diffusion | L-carnitine [cytosol] + L-palmitoylcarnitine [peroxisome] ⇌ L-carnitine [peroxisome] + L-palmitoylcarnitine [cytosol] | several | - | - | 14598172, 1735445, 18406340, 1988962, 2351134, 2355017, 6361812, 7892212, 8132483
C4x: Esterification of Butyrylcoa to Butyrylcarnitine for Transport | butyryl-CoA + L-carnitine ⇌ CoA + O-butanoylcarnitine | peroxisome | - | CROT | 11356164
C4tcx: Transport of Bytyrylcarnitine from Peroxisomes | O-butanoylcarnitine [peroxisome] ⇌ O-butanoylcarnitine [cytosol] | several | - | SLC25A20 | -
C4tmc: Transport of Bytyrylcarnitine into Mitochondrial Matrix | O-butanoylcarnitine [cytosol] ⇌ O-butanoylcarnitine [mitochondria] | several | - | SLC25A20 | -
C4CRNtr: Transport of Butyryl Carnitine | O-butanoylcarnitine [extracellular] ⇌ O-butanoylcarnitine [cytosol] | several | - | - | -
C6COAt: Esterification of Of Hexanoylcoa for Transport into Cytosol | hexanoyl-CoA + L-carnitine ⇌ CoA + Hexanoyl Carnitine | peroxisome | - | CROT | -
C6CRNtcx: Transport of Hexanoylcarnitine into Cytosol | Hexanoyl Carnitine [peroxisome] ⇌ Hexanoyl Carnitine [cytosol] | several | - | SLC25A20 | -
C6CRNtr: Transport of Hexanoyl Carnitine | Hexanoyl Carnitine [extracellular] ⇌ Hexanoyl Carnitine [cytosol] | several | - | - | -
PMTCRNte: Transport of L-Palmitoylcarnitine | L-palmitoylcarnitine [cytosol] + Na+ [cytosol] → Na+ [extracellular] + L-palmitoylcarnitine [extracellular] | several | - | SLC22A5 | -
PMTCRNtr: Transport of L-Palmitoylcarnitine | L-palmitoylcarnitine [extracellular] ⇌ L-palmitoylcarnitine [cytosol] | several | - | - | -
HMR_2777 | L-carnitine [cytosol] ⇌ L-carnitine [endoplasmic reticulum] | several | - | SLC22A5 | 10460205, 1296165, 16288981, 17466261, 2199597, 6219439, 6361812, 8353366
r2508: Utilized Transport | L-carnitine [endoplasmic reticulum] + palmitate [cytosol] ⇌ L-carnitine [cytosol] + palmitate [endoplasmic reticulum] | several | - | - | 17466261
CRNtHa: L-Carnitine Outward Transport (H+ Antiport) | H+ [extracellular] + L-carnitine [cytosol] → H+ [cytosol] + L-carnitine [extracellular] | several | - | LOC100474007 | 12883891
r2514e: Transport of Hexadecenoate (N-C16:1) via Carnitine Antiport | L-carnitine [extracellular] + palmitolate [cytosol] ⇌ L-carnitine [cytosol] + palmitolate [extracellular] | several | 2.7.8.27 | - | 22041191
r1003: Facilitated Diffusion | L-carnitine [cytosol] + linoleic-carnitine [peroxisome] → L-carnitine [peroxisome] + linoleic-carnitine [cytosol] | several | - | - | 14598172, 1735445, 18406340, 1988962, 2351134, 2355017, 6361812, 7892212, 8132483
LNLCCRNNAt: Transport of Linoleyl Carnitine, Sodium Symport | linoleic-carnitine [cytosol] + Na+ [cytosol] ⇌ Na+ [extracellular] + linoleic-carnitine [extracellular] | several | 3.1.1.4 | - | -
LNLCCRNtd: Transport of Linoleyl Carnitine, Diffusion | linoleic-carnitine [cytosol] ⇌ linoleic-carnitine [extracellular] | several | - | - | -
LNLCCRNtr: Transport of Linoleyl Carnitine | linoleic-carnitine [extracellular] ⇌ linoleic-carnitine [cytosol] | several | - | - | -
r1008: Facilitated Diffusion | L-carnitine [cytosol] + arachidonyl-carnitine [peroxisome] → arachidonyl-carnitine [cytosol] + L-carnitine [peroxisome] | several | - | - | 14598172, 1735445, 18406340, 1988962, 2351134, 2355017, 6361812, 7892212, 8132483
r2509: Utilized Transport | L-carnitine [endoplasmic reticulum] + oleate [cytosol] ⇌ L-carnitine [cytosol] + oleate [endoplasmic reticulum] | several | - | - | 17466261
r2510: Utilized Transport | L-carnitine [endoplasmic reticulum] + stearidonic acid [cytosol] ⇌ L-carnitine [cytosol] + stearidonic acid [endoplasmic reticulum] | several | - | - | 17466261
r2511: Utilized Transport | L-carnitine [endoplasmic reticulum] + linoleate [cytosol] ⇌ L-carnitine [cytosol] + linoleate [endoplasmic reticulum] | several | - | - | 17466261
r2512: Utilized Transport | gamma-linolenate [endoplasmic reticulum] + L-carnitine [cytosol] → gamma-linolenate [cytosol] + L-carnitine [endoplasmic reticulum] | several | - | - | 17466261
HMR_0403 | ATP [cytosol] + gamma-linolenate [cytosol] + H2O [cytosol] → ADP [cytosol] + gamma-linolenate [extracellular] + H+ [cytosol] + Pi [cytosol] | several | - | ABCA1 | 16858612
HMR_0400 | gamma-linolenate [extracellular] → gamma-linolenate [cytosol] | several | - | ENSAMEG00000000905 or SLC27A6 or FABP6 or FABP1 or SLC27A1 or SLC27A3 or FABP12 or FABP4 or LOC100470335 or SLC27A4 or CD36 or FABP2 or FABP3 or FABP7 | 12883891, 12856180, 11023036, 1554704, 18021224, 4553030, 793184, 8725559, 8781017, 12739169
r2514: Utilized Transport | L-carnitine [endoplasmic reticulum] + palmitolate [cytosol] ⇌ L-carnitine [cytosol] + palmitolate [endoplasmic reticulum] | several | - | - | 17466261
r2513: Utilized Transport | L-carnitine [cytosol] + linolenate [endoplasmic reticulum] → L-carnitine [endoplasmic reticulum] + linolenate [cytosol] | several | - | - | 17466261